# Protein homeostasis > proteolysis > metallopeptidase activities

Organism: Selaginella moellendorffii
Source: MapMan bin assignment (PLAZA 5.0)

Protein homeostasis > proteolysis > metallopeptidase activities > M3-class metalloprotease (7):
- SMO134G0101
- SMO134G0121
- SMO172G0186
- SMO274G0011
- SMO347G0350
- SMO353G0212
- SMO364G0683

Protein homeostasis > proteolysis > metallopeptidase activities > M10-class metalloprotease (Matrixin) (2):
SMO203G0175 SMO116G0444

Protein homeostasis > proteolysis > metallopeptidase activities > M16 families (3):
SMO239G0088, SMO268G0025, SMO337G0024

Protein homeostasis > proteolysis > metallopeptidase activities > M48 families (2):
SMO172G0194, SMO364G0773

Protein homeostasis > proteolysis > metallopeptidase activities > aminopeptidase activities (26):
- SMO271G0011
- SMO340G0246
- SMO358G0595
- SMO119G0209
- SMO119G0357
- SMO367G1303
- SMO364G0662
- SMO336G0027
- SMO141G0086
- SMO358G0517
- SMO367G0222
- SMO356G0749
- SMO312G0001
- SMO358G0401
- SMO367G0623
- SMO169G0195
- SMO351G0456
- SMO351G0618
- SMO174G0216
- SMO119G0109
- SMO119G0190
- SMO171G0038
- SMO351G0363
- SMO230G0032
- SMO231G0024
- SMO361G0812

Protein homeostasis > proteolysis > metallopeptidase activities > carboxypeptidase activities (12):
SMO236G0049, SMO358G0159, SMO343G0140, SMO356G0736, SMO116G0357, SMO367G0205, SMO364G0963, SMO367G0044, SMO367G0865, SMO343G0097, SMO343G0083, SMO116G0063

Protein homeostasis > proteolysis > metallopeptidase activities > FtsH endopeptidase activities (9):
- SMO198G0029
- SMO143G0330
- SMO364G0495
- SMO164G0126
- SMO351G0531
- SMO367G1037
- SMO340G0208
- SMO137G0299
- SMO367G1022

Identifier: 19.4.5
Parent bin: Protein homeostasis > proteolysis
Child terms with annotated genes: Protein homeostasis > proteolysis > metallopeptidase activities > M3-class metalloprotease (7); Protein homeostasis > proteolysis > metallopeptidase activities > M10-class metalloprotease (Matrixin) (2); Protein homeostasis > proteolysis > metallopeptidase activities > M16 families (3); Protein homeostasis > proteolysis > metallopeptidase activities > M48 families (2); Protein homeostasis > proteolysis > metallopeptidase activities > aminopeptidase activities (26); Protein homeostasis > proteolysis > metallopeptidase activities > carboxypeptidase activities (12); Protein homeostasis > proteolysis > metallopeptidase activities > FtsH endopeptidase activities (9)
